Arginine biosynthesis - Coprobacter fastidiosus
KEGG pathway cfas00220
Organism: Coprobacter fastidiosus (Prokaryotes > Bacteria > Bacteroidota > Coprobacter)
Genes are placed on KEGG's reference pathway by orthology. The organism may not use every step.
Class: Metabolism > Amino acid metabolism

## Arginine biosynthesis, glutamate => acetylcitrulline => arginine (module M00845, partly present)
(1) L-Glutamate => N-Acetyl-L-glutamate. Reaction R00259. No gene is listed for this step.
(2) N-Acetyl-L-glutamate => N-Acetyl-L-glutamate 5-phosphate. ATP + N-Acetyl-L-glutamate <=> ADP + N-Acetyl-L-glutamate 5-phosphate (R02649, EC 2.7.2.8). Catalysed by acetylglutamate kinase: argB (Cfast33896_14190).
(3) N-Acetyl-L-glutamate 5-phosphate => N-Acetyl-L-glutamate 5-semialdehyde. N-Acetyl-L-glutamate 5-semialdehyde + Orthophosphate + NADP+ <=> N-Acetyl-L-glutamate 5-phosphate + NADPH + H+ (R03443, EC 1.2.1.38). Catalysed by N-acetyl-gamma-glutamyl-phosphate reductase: argC (Cfast33896_19480).
(4) N-Acetyl-L-glutamate 5-semialdehyde => N-Acetylornithine. N-Acetylornithine + 2-Oxoglutarate <=> N-Acetyl-L-glutamate 5-semialdehyde + L-Glutamate (R02283, EC 2.6.1.11). Catalysed by acetylornithine/N-succinyldiaminopimelate aminotransferase: Cfast33896_19470.
(5) N-Acetylornithine + Carbamoyl phosphate => N-Acetyl-L-citrulline. Reaction R07245. No gene is listed for this step.
(6) N-Acetyl-L-citrulline => L-Citrulline. N-Acetyl-L-citrulline + H2O <=> Acetate + L-Citrulline (R09107, EC 3.5.1.16). Catalysed by acetylornithine deacetylase: Cfast33896_14220.
(7) L-Citrulline + L-Aspartate => N-(L-Arginino)succinate. ATP + L-Citrulline + L-Aspartate <=> AMP + Diphosphate + N-(L-Arginino)succinate (R01954, EC 6.3.4.5). Catalysed by argininosuccinate synthase: Cfast33896_19490.
(8) N-(L-Arginino)succinate => L-Arginine + Fumarate. N-(L-Arginino)succinate <=> Fumarate + L-Arginine (R01086, EC 4.3.2.1). Catalysed by argininosuccinate lyase: argH (Cfast33896_15330).

## Ornithine-ammonia cycle (module M00978, partly present)
(1) Ammonia => L-Glutamine. ATP + L-Glutamate + Ammonia <=> ADP + Orthophosphate + L-Glutamine (R00253, EC 6.3.1.2). Catalysed by glutamine synthetase: Cfast33896_24880, Cfast33896_25690.
(2) L-Glutamine => Carbamoyl phosphate. 2 ATP + L-Glutamine + HCO3- + H2O <=> 2 ADP + Orthophosphate + L-Glutamate + Carbamoyl phosphate (R00575, EC 6.3.5.5). Catalysed by carbamoyl-phosphate synthase large subunit: carB_1 (Cfast33896_23420), carB_2 (Cfast33896_25630); carbamoyl-phosphate synthase small subunit: carA (Cfast33896_25640).
(3) Carbamoyl phosphate => L-Citrulline. Reaction R01398. No gene is listed for this step.
(4) L-Citrulline => N-(L-Arginino)succinate. Reaction R01954 (Cfast33896_19490), as in step 7 of module M00845.
(5) N-(L-Arginino)succinate => L-Arginine. Reaction R01086 (argH), as in step 8 of module M00845.
(6) L-Arginine => CO2 + Ammonia. Reaction R13308. No gene is listed for this step.

## Further reactions
N-Acetylornithine => L-Ornithine. N-Acetylornithine + H2O <=> Acetate + L-Ornithine (R00669, EC 3.5.1.16). Catalysed by acetylornithine deacetylase: Cfast33896_14220.
L-Arginine => L-Ornithine + Urea. L-Arginine + H2O <=> L-Ornithine + Urea (R00551, EC 3.5.3.1). Catalysed by arginase: Cfast33896_02710.
L-Glutamate <=> Ammonia. L-Glutamate + NADP+ + H2O <=> 2-Oxoglutarate + Ammonia + NADPH + H+ (R00248, EC 1.4.1.4). Catalysed by glutamate dehydrogenase (NADP+): Cfast33896_23410, gdhA (Cfast33896_11620).
L-Glutamine => Ammonia. L-Glutamine + H2O <=> L-Glutamate + Ammonia (R00256, EC 3.5.1.2, 6.3.5.5). Catalysed by glutaminase: glsA (Cfast33896_20770); carbamoyl-phosphate synthase large subunit: carB_1, carB_2; carbamoyl-phosphate synthase small subunit: carA.
2-Oxoglutarate => L-Glutamate. L-Aspartate + 2-Oxoglutarate <=> Oxaloacetate + L-Glutamate (R00355, EC 2.6.1.1). Catalysed by aspartate aminotransferase: Cfast33896_04080, Cfast33896_22310.
